L-valine biosynthesis in Pseudomonas indica

Class: Amino-acid biosynthesis. Proteins placed by automatic annotation (unreviewed entries).

Sub-pathway: L-valine from pyruvate
Step 1 of 4: acetolactate synthase (EC 2.2.1.6). Genes: SAMN05216186_1095 (A0A1G9DJQ3), SAMN05216186_1096 (A0A1G9DJV4)
  2 pyruvate + H(+) = (2S)-2-acetolactate + CO2 [RHEA:25249]
Step 2 of 4: ketol-acid reductoisomerase (NADP(+)) (EC 1.1.1.86); ketol-acid reductoisomerase [NAD(P)(+)] (EC 1.1.1.383). Genes: ilvC (SAMN05216186_1094, A0A1G9DJH5)
  (2R)-2,3-dihydroxy-3-methylbutanoate + NADP(+) = (2S)-2-acetolactate + NADPH + H(+) [RHEA:22068]
  (2R,3R)-2,3-dihydroxy-3-methylpentanoate + NADP(+) = (S)-2-ethyl-2-hydroxy-3-oxobutanoate + NADPH + H(+) [RHEA:13493]
Step 3 of 4: dihydroxy-acid dehydratase (EC 4.2.1.9). Genes: ilvD (SAMN05216186_11384, A0A1G9GMZ9)
  (2R)-2,3-dihydroxy-3-methylbutanoate = 3-methyl-2-oxobutanoate + H2O [RHEA:24809]
  (2R,3R)-2,3-dihydroxy-3-methylpentanoate = (S)-3-methyl-2-oxopentanoate + H2O [RHEA:27694]
Step 4 of 4: branched-chain-amino-acid transaminase (EC 2.6.1.42). Genes: ilvE (SAMN05216186_10192, A0A1G8SKI2)
  L-isoleucine + 2-oxoglutarate = (S)-3-methyl-2-oxopentanoate + L-glutamate [RHEA:24801]
  L-valine + 2-oxoglutarate = 3-methyl-2-oxobutanoate + L-glutamate [RHEA:24813]
  L-leucine + 2-oxoglutarate = 4-methyl-2-oxopentanoate + L-glutamate [RHEA:18321]
